One subsystem of AGORA2 Leptotrichia hofstadii DSM 21651, a genome-scale metabolic model of Leptotrichia hofstadii DSM 21651, version 2.01: 13 reactions and 11 genes.
Reactions are grouped by the subsystem they have in other AGORA2 strains.

1. 5-deoxyadenosine nuclosidase
   5-Deoxyadenosine + H2O -> 5-deoxyribose + Adenine  (cytoplasm)

2. acetylornithine transaminase, EC 2.6.1.11
   N(2)-acetyl-L-ornithine + 2-Oxoglutarate <-> 2-acetamido-5-oxopentanoate + L-glutamate  (cytoplasm)
   Genes: G402_RS0112000

3. glutamate 5-kinase, EC 2.7.2.11
   ATP + L-glutamate -> ADP + L-Glutamate 5-phosphate  (cytoplasm)
   Genes: G402_RS0111365

4. Glutamate-5-semialdehyde dehydrogenase, reversible, EC 1.2.1.41
   L-Glutamate 5-phosphate + H+ + NADPH <-> L-Glutamate 5-semialdehyde + NADP+ + phosphate  (cytoplasm)
   Genes: G402_RS0111380

5. ornithine transacetylase, EC 2.3.1.35
   N(2)-acetyl-L-ornithine + L-glutamate <-> N-acetyl-L-glutamate(2-) + Ornithine  (cytoplasm)
   Genes: G402_RS0111990

6. acetylglutamate kinase, EC 2.7.2.8
   N-acetyl-L-glutamate(2-) + ATP -> N-acetyl-L-gamma-glutamyl phosphate(3-) + ADP  (cytoplasm)
   Genes: G402_RS0111995

7. Adenosylmethionine Decarboxylase, EC 4.1.1.50
   S-Adenosyl-L-methionine + H+ -> S-Adenosylmethioninamine + CO2  (cytoplasm)
   Genes: G402_RS0104785

8. arginine decarboxylase, EC 4.1.1.19
   L-arginine + H+ -> agmatinium(2+) + CO2  (cytoplasm)
   Genes: G402_RS0104780

9. agmatinase, EC 3.5.3.11
   agmatinium(2+) + H2O -> Putrescine + Urea  (cytoplasm)
   Genes: G402_RS0104765

10. L-Erythro-4-Hydroxyglutamate:2-Oxoglutarate Aminotransferase, EC 2.6.1.1
   2-Oxoglutarate + erythro-4-hydroxy-L-glutamate(1-) -> 4-hydroxy-2-oxoglutarate(2-) + L-glutamate  (cytoplasm)
   Genes: G402_RS0108010

11. methylthioadenosine nucleosidase, EC 3.2.2.16
   5-Methylthioadenosine + H2O -> 5-Methylthio-D-ribose + Adenine  (cytoplasm)
   Genes: G402_RS0102165 and G402_RS0102165

12. L-ProlineNADP+ 5-oxidoreductase, EC 1.5.1.2
   NADP+ + L-proline <-> 1-Pyrroline-5-carboxylate + 2 H+ + NADPH  (cytoplasm)
   Genes: G402_RS0109885

13. L-ProlineNAD+ 5-Oxidoreductase, EC 1.5.1.2, 1.5.99.8
   NAD+ + L-proline -> 1-Pyrroline-5-carboxylate + 2 H+ + NADH  (cytoplasm)
   Genes: G402_RS0109885

Genes: G402_RS0111995, G402_RS0112000, G402_RS0104785, G402_RS0104765, G402_RS0104780, G402_RS0108010, G402_RS0111380, G402_RS0111365, G402_RS0102165, G402_RS0111990, G402_RS0109885

Subsystem: Arginine and proline metabolism